Organism: Sphingomicrobium lutaoense. Proteins placed by automatic annotation (unreviewed entries).

Sub-pathway: AMP from IMP
Step 1 of 2: adenylosuccinate synthase (EC 6.3.4.4). Genes: purA (FHS50_000137, A0A839Z3F6)
  IMP + L-aspartate + GTP = N(6)-(1,2-dicarboxyethyl)-AMP + GDP + phosphate + 2 H(+) [RHEA:15753]
Step 2 of 2: adenylosuccinate lyase (EC 4.3.2.2). Genes: FHS50_001100 (A0A839Z218)
  (2S)-2-[5-amino-1-(5-phospho-beta-D-ribosyl)imidazole-4-carboxamido]succinate = 5-amino-1-(5-phospho-beta-D-ribosyl)imidazole-4-carboxamide + fumarate [RHEA:23920]
  N(6)-(1,2-dicarboxyethyl)-AMP = fumarate + AMP [RHEA:16853]

Pathway: AMP biosynthesis via de novo pathway (purine metabolism) in Sphingomicrobium lutaoense.
